Organism: Lupinus albus
Source: MapMan bin assignment (PLAZA 5.0)

Genes assigned to this bin (1):
- Lalb_Chr13g0290931

MapMan bin: Nutrient uptake > metal homeostasis > iron > chelation-based strategy uptake > iron-mobilizing coumarin biosynthesis > feruloyl-CoA 6-hydroxylase
Identifier: 25.4.2.2.3.1
Parent bin: Nutrient uptake > metal homeostasis > iron > chelation-based strategy uptake > iron-mobilizing coumarin biosynthesis
